Organism: Segatella salivae DSM 15606. Proteins placed by automatic annotation (unreviewed entries).

Member: lipid IVA 3-deoxy-D-manno-octulosonic acid transferase (EC 2.4.99.12). Genes: waaA (HMPREF9420_1337, E6MPB9)
  lipid IVA (E. coli) + CMP-3-deoxy-beta-D-manno-octulosonate = alpha-Kdo-(2->6)-lipid IVA (E. coli) + CMP + H(+) [RHEA:28066]

Pathway: LPS core biosynthesis (bacterial outer membrane biogenesis) in Segatella salivae DSM 15606.
